EMBL GEMs Streptomyces virginiae NRRL ISP 5094: Transport, Outer Membrane
Organism: Streptomyces virginiae NRRL ISP 5094
15 reactions and 2 genes.
The model file names no subsystems; reactions are grouped by the subsystem or pathway that their identifiers have in BiGG, VMH, KEGG or MetaCyc, so a group may be only a fragment of its pathway.

1. 4-hydroxybenzaldehyde transport via diffusion (extracellular to periplasm)
   4-Hydroxybenzaldehyde [extracellular space] ⇌ 4-Hydroxybenzaldehyde [periplasm]
   Genes: WP_030896031.1

2. 4-Hydroxybenzoate transport (extracellular)
   4-Hydroxybenzoate [extracellular space] ⇌ 4-Hydroxybenzoate [periplasm]
   Genes: WP_030896031.1

3. Adenosine transport via diffusion (extracellular to periplasm)
   Adenosine [extracellular space] ⇌ Adenosine [periplasm]

4. Arsenate transporter (extracellular to periplasm)
   Arsenate [extracellular space] ⇌ Arsenate [periplasm]
   Genes: WP_030896031.1

5. Benzaldehyde transport via diffusion (Extra-organism to periplasm)
   Benzaldehyde [periplasm] ⇌ Benzaldehyde [extracellular space]
   Genes: WP_030896031.1

6. Benzoate transport via diffusion (extracellular to periplasm)
   Benzoate [extracellular space] ⇌ Benzoate [periplasm]
   Genes: WP_030896031.1

7. Deoxyadenosine transport via diffusion (extracellular to periplasm)
   Deoxyadenosine [extracellular space] ⇌ Deoxyadenosine [periplasm]

8. Deoxycytidine transport via diffusion (extracellular to periplasm)
   Deoxycytidine [extracellular space] ⇌ Deoxycytidine [periplasm]

9. Fe-enterobactin transport via ton system (extracellular)
   Fe-enterobactin [extracellular space] + H+ [periplasm] → H+ [cytosol] + Fe-enterobactin [periplasm]

10. Guanine transport via diffusion (extracellular to periplasm)
   Guanine [extracellular space] ⇌ Guanine [periplasm]
   Genes: WP_030896031.1

11. 4-hydroxyphenylacetate transport via diffusion (extracellular to periplasm)
   4-Hydroxyphenylacetate [extracellular space] ⇌ 4-Hydroxyphenylacetate [periplasm]
   Genes: WP_037943449.1

12. Inosine transport via diffusion (extracellular to periplasm)
   Inosine [extracellular space] ⇌ Inosine [periplasm]

13. Oxalate:Formate antiporter (extracellular to periplasm)
   Oxalate [extracellular space] ⇌ Oxalate [periplasm]
   Genes: WP_030896031.1

14. Toluene  outer membrane porin transport
   Toluene [extracellular space] ⇌ Toluene [periplasm]
   Genes: WP_030896031.1

15. Uridine transport via diffusion (extracellular to periplasm)
   Uridine [extracellular space] ⇌ Uridine [periplasm]